Pathway: Bacterial invasion of epithelial cells - Diaphorina citri (Asian citrus psyllid)
KEGG pathway dci05100
Organism: Diaphorina citri (Asian citrus psyllid) (Eukaryotes > Animals > Insects > other Insecta)
Projected from a reference pathway through KEGG orthologs, so not all of it need apply to this organism.
Class: Human Diseases > Infectious disease: bacterial

## Interactions and regulation (reference wiring, genes placed by orthology)
  Key: -> activation, -| inhibition, => induced expression, =| repressed expression, --- binding, -+- dissociation, ..> indirect effect, -/- lost interaction, ... state change.
  arm/103516036 [CTNNB1] is linked to 103522723 [CTNNA] (relation type not given)
  103518579 [SRC] -> Cortactin
  Cortactin -> shi
  103515288 [ITGB1] -> 103518146 [ILK]
  103518146 [ILK] phosphorylates 103507300 [PXN]
  103507300 [PXN] -> 103506086 [ACTB_G1]
  103519631 [PIK3R1_2_3]/113468360 [PIK3R1_2_3] -> Cdc42
  Cdc42 -> WASp
  WASp -> Arpc5 group (Arpc5, Arpc4, Arpc3A, 103511137 [ACTR2], 103512627 [ACTR3], 103520727 [ACTR3], 103521067 [ARPC2], 103521746 [ARPC2])
  Arpc5 group -> 103506086 [ACTB_G1]
  103516715 [CRK]/103516716 [CRK]/103524107 [CRK] -> 103508347 [DOCK1]
  103508347 [DOCK1] -> Mtl/103512003 [RAC1]
  103522695 [ELMO1] -> 103508347 [DOCK1]
  103510737 [RHOA]/103520303 [RHOA] -> 103506086 [ACTB_G1]
  Vinc -> 103506086 [ACTB_G1]

## Genes
  arm (103516032): armadillo segment polarity protein [K02105]
  103516036: armadillo segment polarity protein [K02105]
  103522723: catenin alpha [K05691]
  103519631: phosphatidylinositol 3-kinase regulatory subunit beta-like [K02649]
  113468360: uncharacterized protein LOC113468360 [K02649]
  103516715: adapter molecule Crk-like [K04438]
  103516716: adapter molecule Crk-like [K04438]
  103524107: adapter molecule Crk-like [K04438]
  103508347: uncharacterized protein LOC103508347 [K13708]
  Cdc42 (103508197): cdc42 homolog [K04393]
  103512003: ras-related C3 botulinum toxin substrate 1 [K04392]
  Mtl (103520088): ras-related C3 botulinum toxin substrate 1 [K04392]
  WASp (103512255): neural Wiskott-Aldrich syndrome protein [K23612]
  103511137: actin-related protein 2-like [K17260]
  103512627: actin-related protein 3 [K18584]
  103520727: LOW QUALITY PROTEIN: actin-related protein 3-like [K18584]
  103521067: actin-related protein 2/3 complex subunit 2 [K05758]
  103521746: actin-related protein 2/3 complex subunit 2 [K05758]
  Arpc3A (103519234): actin-related protein 2/3 complex subunit 3 [K05756]
  Arpc4 (103508476): actin-related protein 2/3 complex subunit 4 [K05755]
  Arpc5 (103508511): actin-related protein 2/3 complex subunit 5 isoform X1 [K05754]
  103506086: actin, muscle isoform X1 [K05692]
  Septin1 (103510464): septin-1 [K16942]
  103506190: septin-2 [K16939]
  Cbl (103524754): E3 ubiquitin-protein ligase CBL-B [K04707; EC 2.3.2.27]
  Shc (103509874): SHC-transforming protein 1 [K06279]
  shi (103506794): dynamin [K01528; EC 3.6.5.5]
  103518185: clathrin heavy chain-like [K04646]
  Cortactin (103510325): src substrate cortactin [K06106]
  103518579: tyrosine-protein kinase Src64B [K05704; EC 2.7.10.2]
  103507300: leupaxin isoform X1 [K05760]
  103515288: LOW QUALITY PROTEIN: integrin beta-PS [K05719]
  103518146: integrin-linked protein kinase [K06272; EC 2.7.11.1]
  103522695: engulfment and cell motility protein 1-like [K12366]
  103510737: ras-like GTP-binding protein Rho1 [K04513]
  103520303: ras-like GTP-binding protein Rho1 [K04513]
  Vinc (103510787): LOW QUALITY PROTEIN: vinculin [K05700]
